Heme O biosynthesis in Agrobacterium albertimagni AOL15

Class: Porphyrin-containing compound metabolism. Proteins placed by automatic annotation (unreviewed entries).

Sub-pathway: heme O from protoheme
Step 1 of 1: heme o synthase (EC 2.5.1.141). Genes: ctaB (QWE_13858, K2QVT7)
  heme b + (2E,6E)-farnesyl diphosphate + H2O = Fe(II)-heme o + diphosphate [RHEA:28070]
